A KEGG organism pathway
Organism: Macaca thibetana thibetana (Pere David's macaque) (Eukaryotes > Animals > Mammals > Primates)
Derived from the reference map by orthology, which does not show that the pathway is active here.

[Reaction sequence 1 (genes listed for only part of it)]
1) L-Glutamate => L-Glutamyl-tRNA(Glu). tRNA(Glu) + L-Glutamate + ATP <=> L-Glutamyl-tRNA(Glu) + Diphosphate + AMP (R05578, EC 6.1.1.17). Catalysed by glutamyl-tRNA synthetase: EARS2 (126944391); bifunctional glutamyl/prolyl-tRNA synthetase: EPRS1 (126937522).
2) L-Glutamyl-tRNA(Glu) => (S)-4-Amino-5-oxopentanoate. Reaction R04109. No gene is listed for this step.
3) (S)-4-Amino-5-oxopentanoate => 5-Aminolevulinate. Reaction R02272. No gene is listed for this step.
4) 5-Aminolevulinate => Porphobilinogen. 2 5-Aminolevulinate <=> Porphobilinogen + 2 H2O (R00036, EC 4.2.1.24). Catalysed by porphobilinogen synthase: ALAD (126937529).
5) Porphobilinogen => Hydroxymethylbilane. 4 Porphobilinogen + H2O <=> Hydroxymethylbilane + 4 Ammonia (R00084, EC 2.5.1.61). Catalysed by hydroxymethylbilane synthase: HMBS (126936054).
6) Hydroxymethylbilane => Uroporphyrinogen III. Hydroxymethylbilane <=> Uroporphyrinogen III + H2O (R03165, EC 4.2.1.75). Catalysed by uroporphyrinogen-III synthase: UROS (126962576).
7) Uroporphyrinogen III => Coproporphyrinogen III. Uroporphyrinogen III <=> Coproporphyrinogen III + 4 CO2 (R03197, EC 4.1.1.37). Catalysed by uroporphyrinogen decarboxylase: UROD (126960094).
8) Coproporphyrinogen III => Protoporphyrinogen IX. Coproporphyrinogen III + Oxygen <=> Protoporphyrinogen IX + 2 CO2 + 2 H2O (R03220, EC 1.3.3.3). Catalysed by coproporphyrinogen III oxidase: CPOX (126949301).
9) Protoporphyrinogen IX => Protoporphyrin. Reaction R03222 or R09489 or R12605. No gene is listed for this step.
10) Protoporphyrin => Heme. Protoporphyrin + Fe2+ <=> Heme + 2 H+ (R00310, EC 4.98.1.1). Catalysed by protoporphyrin/coproporphyrin ferrochelatase: FECH (126941440).

[Further reactions]
Cob(II)yrinate a,c diamide => Adenosyl cobyrinate a,c diamide. 2 ATP + 2 Cob(II)yrinate a,c diamide + [Reduced NADPH---hemoprotein reductase] <=> 2 Triphosphate + 2 Adenosyl cobyrinate a,c diamide + [Oxidized NADPH---hemoprotein reductase] (R12184, EC 2.5.1.17). Catalysed by cob(I)alamin adenosyltransferase: MMAB (126931513).
Coproporphyrin III => Fe-coproporphyrin III. Fe-coproporphyrin III + 2 H+ <=> Coproporphyrin III + Fe2+ (R11329, EC 4.99.1.9). Catalysed by protoporphyrin/coproporphyrin ferrochelatase: FECH.
Glycine => 5-Aminolevulinate. Succinyl-CoA + Glycine <=> 5-Aminolevulinate + CoA + CO2 (R00830, EC 2.3.1.37). Catalysed by 5-aminolevulinate synthase: ALAS2 (126946511).
Cob(I)yrinate a,c diamide => Adenosyl cobyrinate a,c diamide. Cob(I)yrinate a,c diamide + ATP <=> Adenosyl cobyrinate a,c diamide + Triphosphate (R05220, EC 2.5.1.17). Catalysed by cob(I)alamin adenosyltransferase: MMAB.
Uroporphyrinogen I => Coproporphyrinogen I. Uroporphyrinogen I <=> Coproporphyrinogen I + 4 CO2 (R04972, EC 4.1.1.37). Catalysed by uroporphyrinogen decarboxylase: UROD.
Heme <=> Biliverdin + Fe2+. Heme + 3 [Reduced NADPH---hemoprotein reductase] + 3 Oxygen <=> Biliverdin + CO + Fe2+ + 3 [Oxidized NADPH---hemoprotein reductase] + 3 H2O (R00311, EC 1.14.14.18). Catalysed by heme oxygenase 1: HMOX1 (126964018).
Fe2+ => Fe3+. Oxygen + 4 Fe2+ + 4 H+ <=> 4 Fe3+ + 2 H2O (R00078, EC 1.16.3.1). Catalysed by ferritin heavy chain: 126930080, 126933717, FTH1 (126935523), 126961296; ceruloplasmin: CP (126947498); ferritin light chain: FTL (126943604), 126945534, 126949072; hephaestin: HEPHL1 (126936281), HEPH (126946482); ferritin, mitochondrial: FTMT (126957532); frataxin: FXN (126937649).
Biliverdin => Bilirubin. Bilirubin + NAD+ <=> Biliverdin + NADH + H+ (R02391, EC 1.3.1.24). Catalysed by biliverdin reductase: BLVRA (126950173); biliverdin reductase / flavin reductase: BLVRB (126942092).
Bilirubin => Bilirubin beta-diglucuronide. 2 UDP-glucuronate + Bilirubin <=> 2 UDP + Bilirubin beta-diglucuronide (R02389, EC 2.4.1.17). Catalysed by glucuronosyltransferase: 126932167, 126933130, 126933131, UGT2A1 (126955122), 126955126, 126955127, 126955129, UGT2B4 (126955130), UGT2A3 (126955131).
Bilirubin beta-diglucuronide => D-Urobilinogen. Bilirubin beta-diglucuronide + 2 H2O + 3 Reduced acceptor <=> D-Urobilinogen + 2 D-Glucuronate + 3 Acceptor (R04979, EC 3.2.1.31). Catalysed by beta-glucuronidase: GUSB (126950295).
Biliverdin => Bilirubin. Bilirubin + NADP+ <=> Biliverdin + NADPH + H+ (R02393, EC 1.3.1.24). Catalysed by biliverdin reductase: BLVRA; biliverdin reductase / flavin reductase: BLVRB.
Heme => Cytochrome c. Cytochrome c <=> Apocytochrome c + Heme (R02480, EC 4.4.1.17). Catalysed by cytochrome c heme-lyase: 126946667.
Heme => Heme O. Heme + H2O + trans,trans-Farnesyl diphosphate <=> Heme O + Diphosphate (R07411, EC 2.5.1.141). Catalysed by heme o synthase: 126939902.
Heme O => Heme A. Heme O + H2O + 2 Acceptor <=> Heme A + 2 Reduced acceptor (R07412, EC 1.17.99.9). Catalysed by heme a synthase: COX15 (126963392).
Cob(I)alamin => Cobamide coenzyme. ATP + Cob(I)alamin <=> Triphosphate + Cobamide coenzyme (R01492, EC 2.5.1.17). Catalysed by cob(I)alamin adenosyltransferase: MMAB.
Cobinamide => Adenosyl cobinamide. ATP + Cobinamide <=> Triphosphate + Adenosyl cobinamide (R07268, EC 2.5.1.17). Catalysed by cob(I)alamin adenosyltransferase: MMAB.

This pathway is Porphyrin metabolism - Macaca thibetana thibetana (Pere David's macaque).
KEGG pathway mthb00860
Class: Metabolism > Metabolism of cofactors and vitamins
